MapMan bin: Protein modification > glycosylation > N-linked glycosylation > DPMS dolichol-phosphate-mannose synthase complex > membrane-anchor component DPMS3
Species: Chenopodium quinoa
Database: MapMan bin assignment (PLAZA 5.0)
Identifier: 18.1.1.2.3
Parent bin: Protein modification > glycosylation > N-linked glycosylation > DPMS dolichol-phosphate-mannose synthase complex

Genes assigned to this bin (1):
- AUR62016546
